Clusters of the STRING functional association network
Organism: Trifolium pratense

Mixed, incl. Sensing of DNA Double Strand Breaks, and DNA recombination and repair protein Rad51-like, C-terminal: L195_g048327, L195_g049576, L195_g058016, L195_g050023, L195_g058391, L195_g059675, L195_g059966, L195_g061115, L195_g053236, L195_g053616, L195_g027659, L195_g029180, L195_g033013, L195_g034712, L195_g035117, L195_g037520, L195_g039446, L195_g043074, nibrin, L195_g021763, L195_g000118, L195_g000272, L195_g000536, L195_g000636, L195_g001510, L195_g001732, L195_g002638, L195_g002818, L195_g005289, L195_g005437, L195_g005556, L195_g005713, nibrin-2, L195_g007915
Sensing of DNA Double Strand Breaks, and DNA recombination and repair protein Rad51-like, C-terminal: L195_g048327, L195_g049576, L195_g058016, L195_g058391, L195_g059675, L195_g059966, L195_g061115, L195_g053236, L195_g053616, L195_g027659, L195_g029180, L195_g033013, L195_g034712, L195_g035117, L195_g043074, nibrin, L195_g021763, L195_g000118, L195_g000272, L195_g000536, L195_g000636, L195_g001510, L195_g001732, L195_g002638, L195_g002818, L195_g005289, L195_g005713, nibrin-2, L195_g007915
Sensing of DNA Double Strand Breaks, and DNA recombination and repair protein Rad51-like, C-terminal: L195_g048327, L195_g049576, L195_g058016, L195_g059675, L195_g059966, L195_g053236, L195_g053616, L195_g027659, L195_g029180, L195_g034712, L195_g035117, L195_g043074, nibrin, L195_g021763, L195_g000536, L195_g000636, L195_g001510, L195_g001732, L195_g002638, L195_g002818, L195_g005289, L195_g005713, nibrin-2, L195_g007915
Sensing of DNA Double Strand Breaks, and DNA recombination and repair protein Rad51-like, C-terminal: L195_g048327, L195_g049576, L195_g059966, L195_g053236, L195_g053616, L195_g027659, L195_g034712, L195_g035117, L195_g043074, nibrin, L195_g000536, L195_g000636, L195_g001510, L195_g001732, L195_g002638, L195_g005713, nibrin-2, L195_g007915
Mixed, incl. Mitotic recombination, and XPG N-terminal domain: L195_g059966, L195_g053236, L195_g027659, L195_g034712, L195_g043074, L195_g000536, L195_g000636, L195_g001510, L195_g001732, L195_g002638, L195_g005713, nibrin-2
Mre11 complex, and BRCA1-associated: L195_g053236, L195_g000636, L195_g001732, L195_g005713, nibrin-2
DNA strand exchange activity, and Rad51C-XRCC3 complex: L195_g027659, L195_g043074, L195_g000536, L195_g001510, L195_g002638
Mre11 complex, and Sensing of DNA Double Strand Breaks: L195_g048327, L195_g049576, L195_g035117, nibrin, L195_g007915
FATC domain, and G-quadruplex DNA binding: L195_g030813, L195_g031931, L195_g019526, L195_g007413, L195_g013102
Mixed, incl. DNA topoisomerase, type IA, and Resolution of meiotic recombination intermediates: L195_g051314, L195_g052517, L195_g062260, L195_g030824, L195_g030937, L195_g034243, L195_g034988, L195_g035200, L195_g038247, L195_g041623, L195_g042382, L195_g042416, L195_g015436, L195_g015057, L195_g019789, L195_g020232, L195_g021457, L195_g022791, L195_g000566, L195_g000803, L195_g001242, L195_g002014, L195_g002096, L195_g007098, L195_g007180, L195_g007675, L195_g007874, L195_g012656, L195_g012905, L195_g013433, L195_g013531, L195_g014042, L195_g014049
Mixed, incl. DNA topoisomerase, type IA, core domain, and Nucleotide-excision repair factor 1 complex: L195_g051314, L195_g052517, L195_g062260, L195_g030824, L195_g034243, L195_g035200, L195_g038247, L195_g041623, L195_g042382, L195_g042416, L195_g019789, L195_g020232, L195_g021457, L195_g022791, L195_g000566, L195_g000803, L195_g001242, L195_g002014, L195_g002096, L195_g007180, L195_g007675, L195_g007874, L195_g012656, L195_g012905, L195_g013531, L195_g014042, L195_g014049
Mixed, incl. Nucleotide-excision repair factor 1 complex, and DNA topoisomerase, type IA, DNA-binding domain: L195_g051314, L195_g030824, L195_g034243, L195_g035200, L195_g041623, L195_g042382, L195_g020232, L195_g021457, L195_g022791, L195_g000566, L195_g000803, L195_g001242, L195_g002014, L195_g002096, L195_g007180, L195_g007675, L195_g007874, L195_g012656, L195_g012905, L195_g013531, L195_g014042, L195_g014049
Mixed, incl. Nucleotide-excision repair factor 1 complex, and 3-flap endonuclease activity: L195_g051314, L195_g034243, L195_g041623, L195_g042382, L195_g020232, L195_g022791, L195_g000566, L195_g000803, L195_g001242, L195_g002096, L195_g007180, L195_g007675, L195_g007874, L195_g012656, L195_g012905, L195_g014042, L195_g014049
Mixed, incl. Nucleotide-excision repair factor 1 complex, and DNA topoisomerase, type IA, domain 2: L195_g041623, L195_g042382, L195_g022791, L195_g000566, L195_g000803, L195_g001242, L195_g002096, L195_g007180, L195_g007874, L195_g012905, L195_g014049
DNA topoisomerase, type IA, domain 2, and RecQ mediated genome instability protein 1, N-terminal: L195_g041623, L195_g022791, L195_g000566, L195_g000803, L195_g007180
Nucleotide-excision repair factor 1 complex, and Replication fork reversal: L195_g042382, L195_g001242, L195_g002096, L195_g012905, L195_g014049
DNA rewinding, and DNA recombination/repair protein RecA, conserved site: L195_g039971, L195_g020932, L195_g002489, L195_g006065, L195_g009805
Mixed, incl. Ribosomal protein S10p/S20e, and Eukaryotic translation initiation factor 1A: L195_g035130, L195_g041057, L195_g047826, L195_g016723, L195_g007855
Mixed, incl. Piezo non-specific cation channel, R-Ras-binding domain, and UME domain: L195_g038125, L195_g045420, L195_g045838, L195_g046516, L195_g001462, L195_g002277
Mixed, incl. BRISC and BRCA1-A complex member 1, and BRCA1-associated: L195_g054783, L195_g047809, L195_g000270, L195_g007484, L195_g008886
PIK-related kinase, and Piezo non-specific cation channel, R-Ras-binding domain: L195_g036774, L195_g040230, L195_g042918, L195_g001461, L195_g002185
Mismatched DNA binding: L195_g058228, L195_g051735, L195_g051888, L195_g052055, L195_g028509, L195_g032501, L195_g035193, L195_g038625, L195_g038824, L195_g043737, L195_g043763, L195_g044172, L195_g045471, L195_g045793, L195_g015894, L195_g017680, L195_g021159, L195_g001010, L195_g001983, L195_g003203, L195_g003312, L195_g003540, L195_g004481, L195_g004957, L195_g004980, L195_g005144, L195_g005564, L195_g006124, L195_g014494
Mismatched DNA binding: L195_g058228, L195_g051735, L195_g051888, L195_g052055, L195_g028509, L195_g032501, L195_g035193, L195_g038625, L195_g038824, L195_g044172, L195_g045471, L195_g045793, L195_g015894, L195_g017680, L195_g021159, L195_g001010, L195_g003203, L195_g003312, L195_g003540, L195_g004481, L195_g004980, L195_g005144, L195_g006124
Mismatched DNA binding: L195_g058228, L195_g028509, L195_g032501, L195_g035193, L195_g038625, L195_g038824, L195_g045471, L195_g015894, L195_g017680, L195_g001010, L195_g003203, L195_g003312, L195_g003540, L195_g004481, L195_g004980, L195_g005144, L195_g006124
Mismatch repair complex, and DNA mismatch repair protein MutS, core domain superfamily: L195_g058228, L195_g035193, L195_g038625, L195_g045471, L195_g001010, L195_g003203, L195_g003312, L195_g003540, L195_g004481, L195_g004980, L195_g005144
MutLalpha complex, and MutS domain II: L195_g058228, L195_g038625, L195_g001010, L195_g003312, L195_g004980
Double-strand break repair via nonhomologous end joining, and Base excision repair: L195_g048088, L195_g052942, L195_g053776, L195_g053859, L195_g054599, L195_g054930, L195_g028006, L195_g028975, L195_g030095, L195_g031040, L195_g032325, L195_g036583, L195_g037141, L195_g038841, L195_g039836, L195_g041076, L195_g041303, L195_g036140, L195_g043061, LAX, L195_g015925, L195_g016898, L195_g017382, L195_g019301, L195_g019397, L195_g019829, L195_g020651, L195_g020797, L195_g022154, L195_g022248, L195_g025845, L195_g026796, L195_g000347, L195_g000548, L195_g001847, L195_g001893, L195_g002201, L195_g002202, L195_g004779, L195_g006023, L195_g005912, L195_g010130, L195_g010372, NTH1, L195_g012272, L195_g012443, L195_g012564, L195_g013186, L195_g014580, L195_g014578, L195_g014761
Double-strand break repair via nonhomologous end joining, and POLB-Dependent Long Patch Base Excision Repair: L195_g053776, L195_g030095, L195_g031040, L195_g032325, L195_g036583, L195_g039836, L195_g041303, L195_g036140, L195_g043061, LAX, L195_g015925, L195_g016898, L195_g017382, L195_g019397, L195_g019829, L195_g020651, L195_g020797, L195_g025845, L195_g000548, L195_g001847, L195_g001893, L195_g004779, L195_g006023, L195_g005912, L195_g010130, L195_g010372, L195_g012272, L195_g012443, L195_g012564, L195_g013186, L195_g014580, L195_g014578
Double-strand break repair via nonhomologous end joining, and ATP dependent DNA ligase domain: L195_g053776, L195_g030095, L195_g031040, L195_g032325, L195_g036583, L195_g039836, L195_g041303, L195_g036140, L195_g043061, LAX, L195_g015925, L195_g016898, L195_g020651, L195_g020797, L195_g025845, L195_g000548, L195_g001847, L195_g001893, L195_g004779, L195_g006023, L195_g010130, L195_g012272, L195_g012443, L195_g012564, L195_g013186, L195_g014580, L195_g014578
Double-strand break repair via nonhomologous end joining, and ATP dependent DNA ligase domain: L195_g053776, L195_g030095, L195_g032325, L195_g039836, L195_g041303, L195_g015925, L195_g016898, L195_g020651, L195_g020797, L195_g000548, L195_g001847, L195_g001893, L195_g004779, L195_g006023, L195_g010130, L195_g012272, L195_g012443, L195_g012564, L195_g013186, L195_g014580, L195_g014578
Double-strand break repair via nonhomologous end joining: L195_g053776, L195_g030095, L195_g039836, L195_g041303, L195_g015925, L195_g016898, L195_g020651, L195_g000548, L195_g001847, L195_g004779, L195_g006023, L195_g010130, L195_g012443, L195_g012564, L195_g013186, L195_g014580
Double-strand break repair via nonhomologous end joining: L195_g053776, L195_g041303, L195_g015925, L195_g016898, L195_g010130, L195_g013186, L195_g014580
APEX1-Independent Resolution of AP Sites via the Single Nucleotide Replacement Pathway, and DNA-directed DNA polymerase: L195_g030095, L195_g020651, L195_g000548, L195_g006023, L195_g012564
POLB-Dependent Long Patch Base Excision Repair: L195_g017382, L195_g019397, L195_g019829, L195_g005912, L195_g010372
Double-stranded DNA exodeoxyribonuclease activity, and Displacement of DNA glycosylase by APEX1: L195_g048088, L195_g052942, L195_g053859, L195_g054599, L195_g054930, L195_g028975, L195_g037141, L195_g038841, L195_g041076, L195_g022154, L195_g022248, L195_g026796, L195_g000347, L195_g002201, L195_g002202, NTH1, L195_g014761
Double-stranded DNA 3-5 exodeoxyribonuclease activity, and 8-oxo-7,8-dihydroguanine DNA N-glycosylase activity: L195_g048088, L195_g053859, L195_g054599, L195_g037141, L195_g038841, L195_g022154, L195_g022248, L195_g000347, L195_g002201, NTH1, L195_g014761
Double-stranded DNA 3-5 exodeoxyribonuclease activity, and 8-oxo-7,8-dihydroguanine DNA N-glycosylase activity: L195_g048088, L195_g053859, L195_g022248, L195_g000347, NTH1, L195_g014761
Mixed, incl. DNA polymerase A domain, and 5-3 exonuclease, alpha-helical arch, N-terminal: L195_g031840, L195_g032228, L195_g038609, L195_g040199, L195_g015248, L195_g000125, L195_g002647, L195_g005590, L195_g008557, L195_g010509
Mixed, incl. DNA polymerase A domain, and Ribonuclease H1, N-terminal: L195_g032228, L195_g040199, L195_g015248, L195_g005590, L195_g010509
DNA recombination and repair protein RecA, and Homologous recombination: L195_g040869, L195_g015334, L195_g019336, L195_g000889, L195_g007455, L195_g010748
